Glutamate metabolism in Williamwhitmania taraxaci A7P 90m
Subsystem of EMBL GEMs Williamwhitmania taraxaci A7P 90m, a genome-scale metabolic model of Williamwhitmania taraxaci A7P 90m. It holds 5 reactions and 6 genes.
The model file names no subsystems; reactions are grouped by the subsystem or pathway that their identifiers have in BiGG, VMH, KEGG or MetaCyc, so a group may be only a fragment of its pathway.

1. Glutaminase, EC 6.3.5.5
   L-Glutamine + H2O → L-Glutamate + Ammonium  (periplasm)
   Genes: WP_092440661.1

2. Glutamine synthetase, EC 6.3.1.2
   ATP + L-Glutamate + Ammonium → ADP + L-Glutamine + H+ + Phosphate  (cytosol)
   Genes: WP_092437037.1 or WP_092437065.1

3. Glutaminase, EC 6.3.5.5
   L-Glutamine + H2O → L-Glutamate + Ammonium  (cytosol)
   Genes: WP_092435498.1 or WP_092440357.1

4. Glutamate dehydrogenase  NAD, EC 1.4.1.4
   L-Glutamate + H2O + NAD+ → 2-Oxoglutarate + H+ + NADH + Ammonium  (cytosol)
   Genes: WP_092436486.1

5. Glutamate dehydrogenase (NADP), EC 1.4.1.4
   L-Glutamate + H2O + NADP+ ⇌ 2-Oxoglutarate + H+ + NADPH + Ammonium  (cytosol)
   Genes: WP_092436486.1